PpGpp biosynthesis in Litorilituus sediminis

Class: Purine metabolism. Proteins placed by automatic annotation (unreviewed entries).

Sub-pathway: ppGpp from GDP
Step 1 of 1: guanosine-3',5'-bis(diphosphate) 3'-diphosphatase (EC 3.1.7.2). Genes: EMK97_11905 (A0A4P6P9Z1)
  guanosine 3',5'-bis(diphosphate) + H2O = GDP + diphosphate + H(+) [RHEA:14253]
